Autophagy - other - Pempheris klunzingeri
KEGG pathway pklu04136
Organism: Pempheris klunzingeri (Eukaryotes > Animals > Fishes > other Teleostei)
The steps and any description are KEGG's general ones. This genome's genes are matched to them by orthology.
Only part of this genome's gene assignments is listed here.
Class: Cellular Processes > Transport and catabolism

Autophagy is a degradative pathway for the removal of cytoplasmic materials in eukaryotic cells, and is characterized by the formation of a double-membrane structure called the autophagosome, either in a housekeeping capacity or during stress and senescence. The process of autophagy could be divided into several stages: induction, vesicle nucleation, elongation and closure, and fusion and digestion. Most essential autophagic machineries are conserved throughout eukaryotes (see map04140 for animals and map04138 for fungi). This map is for other eukaryotes including plants and protists, where autophagy related genes (ATGs) play similar roles in the life cycle. However, autophagy has been relatively less studied in lower eukaryotes.

Interactions and regulation (reference wiring, genes placed by orthology)
- Key: -> activation, -| inhibition, => induced expression, =| repressed expression, --- binding, -+- dissociation, ..> indirect effect, -/- lost interaction, ... state change.
- rptor --- mtor
- mtor --- mlst8
- the complex of rptor + mtor + mlst8 -| the complex of ulk2 + atg13 + atg101 (phosphorylation)
- the complex of rptor + mtor + mlst8 -> 139225569 [IGBP1]
- 139225569 [IGBP1] -> ppp2cab/139203560 [PPP2C]/139206865 [PPP2C]
- ppp2cab/139203560 [PPP2C]/139206865 [PPP2C] -| the complex of ulk2 + atg13 + atg101 (dephosphorylation)
- ulk2 -> atg13
- atg13 --- atg101
- pik3c3 -> 1-Phosphatidyl-D-myo-inositol (phosphorylation)
- atg10 -> atg12
- atg5 --- atg12
- atg16l1 --- the complex of atg12 + atg5
- the complex of atg16l1 + atg12 + atg5 -> 139205030 [GABARAP]/139222596 [GABARAP] (indirect effect)
- the complex of atg16l1 + atg12 + atg5 -> atg3
- atg3 -> 139205030 [GABARAP]/139222596 [GABARAP]
- atg4da group (atg4da, atg4c, atg4b, 139217390 [ATG4]) -> 139205030 [GABARAP]/139222596 [GABARAP]
- atg4da group -| the complex of 139205030 [GABARAP]/139222596 [GABARAP] + Phosphatidylethanolamine
- atg7 -> atg12; 139205030 [GABARAP]/139222596 [GABARAP]

Genes
- pik3c3 (139222816): phosphatidylinositol 3-kinase [K00914; EC 2.7.1.137]
- 139203560: serine/threonine-protein phosphatase 2A catalytic subunit [K04382; EC 3.1.3.16]
- 139206865: serine/threonine-protein phosphatase 2A catalytic subunit [K04382; EC 3.1.3.16]
- ppp2cab (139212627): serine/threonine-protein phosphatase 2A catalytic subunit [K04382; EC 3.1.3.16]
- mtor (139209257): serine/threonine-protein kinase mTOR [K07203; EC 2.7.11.1]
- rptor (139225725): regulatory associated protein of mTOR [K07204]
- mlst8 (139219789): target of rapamycin complex subunit LST8 [K08266]
- ulk2 (139199634): serine/threonine-protein kinase ULK2 [K08269; EC 2.7.11.1]
- atg13 (139223711): autophagy-related protein 13 [K08331]
- pik3r4 (139205100): phosphoinositide-3-kinase, regulatory subunit 4 [K08333; EC 2.7.11.1]
- becn1 (139219584): beclin [K08334]
- atg12 (139205660): ubiquitin-like protein ATG12 [K08336]
- atg7 (139218063): ubiquitin-like modifier-activating enzyme ATG7 [K08337]
- atg5 (139205621): autophagy-related protein 5 [K08339]
- 139205030: gamma-aminobutyric acid receptor-associated protein-like 1 [K08341]
- 139222596: gamma-aminobutyric acid receptor-associated protein [K08341]
- atg4da (139198830): cysteine protease ATG4 [K08342; EC 3.4.22.-]
- atg4c (139202341): cysteine protease ATG4 [K08342; EC 3.4.22.-]
- atg4b (139202821): cysteine protease ATG4 [K08342; EC 3.4.22.-]
- 139217390: cysteine protease ATG4 [K08342; EC 3.4.22.-]
- atg3 (139223784): ubiquitin-like-conjugating enzyme ATG3 [K08343]
- 139225569: immunoglobulin-binding protein 1-like [K17606]
- atg10 (139214565): ubiquitin-like-conjugating enzyme ATG10 [K17888]
- atg16l1 (139199682): autophagy-related protein 16-1 [K17890]
- atg2a (139206746): autophagy-related protein 2 [K17906]
- atg2b (139211544): autophagy-related protein 2 [K17906]
- atg9a (139211934): autophagy-related protein 9 [K17907]
- atg9b (139213768): autophagy-related protein 9 [K17907]
- wipi2 (139216760): autophagy-related protein 18 [K17908]
- 139219734: autophagy-related protein 18 [K17908]
- wipi1 (139224785): autophagy-related protein 18 [K17908]
- atg101 (139213102): autophagy-related protein 101 [K19730]
